Protoporphyrin-IX biosynthesis in Trinickia dabaoshanensis

Class: Porphyrin-containing compound metabolism. Proteins placed by automatic annotation (unreviewed entries).

Sub-pathway: 5-aminolevulinate from L-glutamyl-tRNA(Glu)
Step 1 of 2: glutamyl-tRNA reductase (EC 1.2.1.70). Genes: hemA (C0Z18_10085, A0A2N7VUP4)
  (S)-4-amino-5-oxopentanoate + tRNA(Glu) + NADP(+) = L-glutamyl-tRNA(Glu) + NADPH + H(+) [RHEA:12344]
Step 2 of 2: glutamate-1-semialdehyde 2,1-aminomutase (EC 5.4.3.8). Genes: hemL (C0Z18_14505, A0A2N7VPD5)
  (S)-4-amino-5-oxopentanoate = 5-aminolevulinate [RHEA:14265]

Sub-pathway: coproporphyrinogen-III from 5-aminolevulinate
Step 1 of 4: porphobilinogen synthase (EC 4.2.1.24). Genes: C0Z18_09375 (A0A2N7VUB3)
  2 5-aminolevulinate = porphobilinogen + 2 H2O + H(+) [RHEA:24064]
Step 2 of 4: hydroxymethylbilane synthase (EC 2.5.1.61). Genes: hemC (C0Z18_29930, A0A2N7VCN0)
  4 porphobilinogen + H2O = hydroxymethylbilane + 4 NH4(+) [RHEA:13185]
Step 4 of 4: uroporphyrinogen decarboxylase (EC 4.1.1.37). Genes: hemE (C0Z18_04905, A0A2N7W051)
  uroporphyrinogen III + 4 H(+) = coproporphyrinogen III + 4 CO2 [RHEA:19865]

Sub-pathway: protoporphyrinogen-IX from coproporphyrinogen-III (AdoMet route)
Step 1 of 1: coproporphyrinogen dehydrogenase (EC 1.3.98.3). Genes: hemN (C0Z18_29430, A0A2N7VCP7)
  coproporphyrinogen III + 2 S-adenosyl-L-methionine = protoporphyrinogen IX + 2 5'-deoxyadenosine + 2 L-methionine + 2 CO2 [RHEA:15425]

Sub-pathway: protoporphyrinogen-IX from coproporphyrinogen-III (O2 route)
Step 1 of 1: coproporphyrinogen oxidase (EC 1.3.3.3). Genes: hemF (C0Z18_15700, A0A2N7VNM7)
  coproporphyrinogen III + O2 + 2 H(+) = protoporphyrinogen IX + 2 CO2 + 2 H2O [RHEA:18257]

Sub-pathway: protoporphyrin-IX from protoporphyrinogen-IX
Step 1 of 1. Genes: C0Z18_21085 (A0A2N7VJC0), C0Z18_03145 (A0A2N7W1C6)
  protoporphyrinogen IX + 3 A = protoporphyrin IX + 3 AH2 [RHEA:62000]
